Pathway: Fatty acid biosynthesis - Corallococcus exiguus
KEGG pathway cexi00061
Organism: Corallococcus exiguus (Prokaryotes > Bacteria > Myxococcota > Corallococcus)
Derived from the reference map by orthology, which does not show that the pathway is active here.
Class: Metabolism > Lipid metabolism

[Fatty acid biosynthesis, elongation (module M00083, complete in this genome)]
Step 1: Acetyl-[acyl-carrier protein] + Malonyl-[acyl-carrier protein] => Acetoacetyl-[acp]. Acetyl-[acyl-carrier protein] + Malonyl-[acyl-carrier protein] <=> Acetoacetyl-[acp] + CO2 + Acyl-carrier protein (R04355, EC 2.3.1.179, 2.3.1.41). Catalysed by 3-oxoacyl-[acyl-carrier-protein] synthase I: ACN6A2_29145; 3-oxoacyl-[acyl-carrier-protein] synthase II: fabF (ACN6A2_03555), fabF (ACN6A2_04465), ACN6A2_29130.
Step 2: Acetoacetyl-[acp] <=> (3R)-3-Hydroxybutanoyl-[acyl-carrier protein]. (3R)-3-Hydroxybutanoyl-[acyl-carrier protein] + NADP+ <=> Acetoacetyl-[acp] + NADPH + H+ (R04533, EC 1.1.1.100). Catalysed by 3-oxoacyl-[acyl-carrier protein] reductase: fabG (ACN6A2_03565), ACN6A2_06685, ACN6A2_12885, ACN6A2_18640, ACN6A2_18960, ACN6A2_23870, fabG (ACN6A2_29135), ACN6A2_35185, ACN6A2_40380.
Step 3: (3R)-3-Hydroxybutanoyl-[acyl-carrier protein] <=> But-2-enoyl-[acyl-carrier protein]. (3R)-3-Hydroxybutanoyl-[acyl-carrier protein] <=> But-2-enoyl-[acyl-carrier protein] + H2O (R04428, EC 4.2.1.59). Catalysed by 3-hydroxyacyl-[acyl-carrier-protein] dehydratase: fabZ (ACN6A2_03345).
Step 4: But-2-enoyl-[acyl-carrier protein] <=> Butyryl-[acp]. Butyryl-[acp] + NADP+ <=> But-2-enoyl-[acyl-carrier protein] + NADPH + H+ (R04430, EC 1.3.1.104). Catalysed by enoyl-[acyl-carrier protein] reductase III: ACN6A2_16725.
Step 5: Butyryl-[acp] + Malonyl-[acyl-carrier protein] => 3-Oxohexanoyl-[acp]. Butyryl-[acp] + Malonyl-[acyl-carrier protein] <=> 3-Oxohexanoyl-[acp] + CO2 + Acyl-carrier protein (R04952, EC 2.3.1.179, 2.3.1.41). Catalysed by 3-oxoacyl-[acyl-carrier-protein] synthase I: ACN6A2_29145; 3-oxoacyl-[acyl-carrier-protein] synthase II: fabF, ACN6A2_29130.
Step 6: 3-Oxohexanoyl-[acp] <=> (3R)-3-Hydroxyhexanoyl-[acyl-carrier protein]. (3R)-3-Hydroxyhexanoyl-[acyl-carrier protein] + NADP+ <=> 3-Oxohexanoyl-[acp] + NADPH + H+ (R04953, EC 1.1.1.100). Catalysed by 3-oxoacyl-[acyl-carrier protein] reductase: fabG, ACN6A2_06685, ACN6A2_12885, ACN6A2_18640, ACN6A2_18960, ACN6A2_23870, ACN6A2_35185, ACN6A2_40380.
Step 7: (3R)-3-Hydroxyhexanoyl-[acyl-carrier protein] <=> trans-Hex-2-enoyl-[acp]. (3R)-3-Hydroxyhexanoyl-[acyl-carrier protein] <=> trans-Hex-2-enoyl-[acp] + H2O (R04954, EC 4.2.1.59). Catalysed by 3-hydroxyacyl-[acyl-carrier-protein] dehydratase: fabZ.
Step 8: trans-Hex-2-enoyl-[acp] <=> Hexanoyl-[acp]. Hexanoyl-[acp] + NADP+ <=> trans-Hex-2-enoyl-[acp] + NADPH + H+ (R04956, EC 1.3.1.104). Catalysed by enoyl-[acyl-carrier protein] reductase III: ACN6A2_16725.
Step 9: Hexanoyl-[acp] + Malonyl-[acyl-carrier protein] => 3-Oxooctanoyl-[acp]. Hexanoyl-[acp] + Malonyl-[acyl-carrier protein] <=> 3-Oxooctanoyl-[acp] + CO2 + Acyl-carrier protein (R04957, EC 2.3.1.179, 2.3.1.41). Catalysed by 3-oxoacyl-[acyl-carrier-protein] synthase I: ACN6A2_29145; 3-oxoacyl-[acyl-carrier-protein] synthase II: fabF, ACN6A2_29130.
Step 10: 3-Oxooctanoyl-[acp] <=> (3R)-3-Hydroxyoctanoyl-[acyl-carrier protein]. (3R)-3-Hydroxyoctanoyl-[acyl-carrier protein] + NADP+ <=> 3-Oxooctanoyl-[acp] + NADPH + H+ (R04536, EC 1.1.1.100). Catalysed by 3-oxoacyl-[acyl-carrier protein] reductase: fabG, ACN6A2_06685, ACN6A2_12885, ACN6A2_18640, ACN6A2_18960, ACN6A2_23870, ACN6A2_35185, ACN6A2_40380.
Step 11: (3R)-3-Hydroxyoctanoyl-[acyl-carrier protein] <=> trans-Oct-2-enoyl-[acp]. (3R)-3-Hydroxyoctanoyl-[acyl-carrier protein] <=> trans-Oct-2-enoyl-[acp] + H2O (R04537, EC 4.2.1.59). Catalysed by 3-hydroxyacyl-[acyl-carrier-protein] dehydratase: fabZ.
Step 12: trans-Oct-2-enoyl-[acp] <=> Octanoyl-[acp]. Octanoyl-[acp] + NADP+ <=> trans-Oct-2-enoyl-[acp] + NADPH + H+ (R04959, EC 1.3.1.104). Catalysed by enoyl-[acyl-carrier protein] reductase III: ACN6A2_16725.
Step 13: Octanoyl-[acp] + Malonyl-[acyl-carrier protein] => 3-Oxodecanoyl-[acp]. Octanoyl-[acp] + Malonyl-[acyl-carrier protein] <=> 3-Oxodecanoyl-[acp] + CO2 + Acyl-carrier protein (R04960, EC 2.3.1.179, 2.3.1.41). Catalysed by 3-oxoacyl-[acyl-carrier-protein] synthase I: ACN6A2_29145; 3-oxoacyl-[acyl-carrier-protein] synthase II: fabF, ACN6A2_29130.
Step 14: 3-Oxodecanoyl-[acp] <=> (3R)-3-Hydroxydecanoyl-[acyl-carrier protein]. (3R)-3-Hydroxydecanoyl-[acyl-carrier protein] + NADP+ <=> 3-Oxodecanoyl-[acp] + NADPH (R04534, EC 1.1.1.100). Catalysed by 3-oxoacyl-[acyl-carrier protein] reductase: fabG, ACN6A2_06685, ACN6A2_12885, ACN6A2_18640, ACN6A2_18960, ACN6A2_23870, ACN6A2_35185, ACN6A2_40380.
Step 15: (3R)-3-Hydroxydecanoyl-[acyl-carrier protein] <=> trans-Dec-2-enoyl-[acp]. (3R)-3-Hydroxydecanoyl-[acyl-carrier protein] <=> trans-Dec-2-enoyl-[acp] + H2O (R04535, EC 4.2.1.59). Catalysed by 3-hydroxyacyl-[acyl-carrier-protein] dehydratase: fabZ.
Step 16: trans-Dec-2-enoyl-[acp] <=> Decanoyl-[acp]. Decanoyl-[acp] + NADP+ <=> trans-Dec-2-enoyl-[acp] + NADPH + H+ (R04962, EC 1.3.1.104). Catalysed by enoyl-[acyl-carrier protein] reductase III: ACN6A2_16725.
Step 17: Decanoyl-[acp] + Malonyl-[acyl-carrier protein] => 3-Oxododecanoyl-[acp]. Decanoyl-[acp] + Malonyl-[acyl-carrier protein] <=> 3-Oxododecanoyl-[acp] + CO2 + Acyl-carrier protein (R04963, EC 2.3.1.179, 2.3.1.41). Catalysed by 3-oxoacyl-[acyl-carrier-protein] synthase I: ACN6A2_29145; 3-oxoacyl-[acyl-carrier-protein] synthase II: fabF, ACN6A2_29130.
Step 18: 3-Oxododecanoyl-[acp] <=> (3R)-3-Hydroxydodecanoyl-[acyl-carrier protein]. (3R)-3-Hydroxydodecanoyl-[acyl-carrier protein] + NADP+ <=> 3-Oxododecanoyl-[acp] + NADPH + H+ (R04964, EC 1.1.1.100). Catalysed by 3-oxoacyl-[acyl-carrier protein] reductase: fabG, ACN6A2_06685, ACN6A2_12885, ACN6A2_18640, ACN6A2_18960, ACN6A2_23870, ACN6A2_35185, ACN6A2_40380.
Step 19: (3R)-3-Hydroxydodecanoyl-[acyl-carrier protein] <=> trans-Dodec-2-enoyl-[acp]. (3R)-3-Hydroxydodecanoyl-[acyl-carrier protein] <=> trans-Dodec-2-enoyl-[acp] + H2O (R04965, EC 4.2.1.59). Catalysed by 3-hydroxyacyl-[acyl-carrier-protein] dehydratase: fabZ.
Step 20: trans-Dodec-2-enoyl-[acp] <=> Dodecanoyl-[acyl-carrier protein]. Dodecanoyl-[acyl-carrier protein] + NADP+ <=> trans-Dodec-2-enoyl-[acp] + NADPH + H+ (R04725, EC 1.3.1.104). Catalysed by enoyl-[acyl-carrier protein] reductase III: ACN6A2_16725.
Step 21: Dodecanoyl-[acyl-carrier protein] + Malonyl-[acyl-carrier protein] => 3-Oxotetradecanoyl-[acp]. Dodecanoyl-[acyl-carrier protein] + Malonyl-[acyl-carrier protein] <=> 3-Oxotetradecanoyl-[acp] + CO2 + Acyl-carrier protein (R04726, EC 2.3.1.179, 2.3.1.41). Catalysed by 3-oxoacyl-[acyl-carrier-protein] synthase I: ACN6A2_29145; 3-oxoacyl-[acyl-carrier-protein] synthase II: fabF, ACN6A2_29130.
Step 22: 3-Oxotetradecanoyl-[acp] <=> (3R)-3-Hydroxytetradecanoyl-[acyl-carrier protein]. (3R)-3-Hydroxytetradecanoyl-[acyl-carrier protein] + NADP+ <=> 3-Oxotetradecanoyl-[acp] + NADPH + H+ (R04566, EC 1.1.1.100). Catalysed by 3-oxoacyl-[acyl-carrier protein] reductase: fabG, ACN6A2_06685, ACN6A2_12885, ACN6A2_18640, ACN6A2_18960, ACN6A2_23870, ACN6A2_35185, ACN6A2_40380.
Step 23: (3R)-3-Hydroxytetradecanoyl-[acyl-carrier protein] <=> trans-Tetradec-2-enoyl-[acp]. (3R)-3-Hydroxytetradecanoyl-[acyl-carrier protein] <=> trans-Tetradec-2-enoyl-[acp] + H2O (R04568, EC 4.2.1.59). Catalysed by 3-hydroxyacyl-[acyl-carrier-protein] dehydratase: fabZ.
Step 24: trans-Tetradec-2-enoyl-[acp] <=> Tetradecanoyl-[acp]. Tetradecanoyl-[acp] + NADP+ <=> trans-Tetradec-2-enoyl-[acp] + NADPH + H+ (R04967, EC 1.3.1.104). Catalysed by enoyl-[acyl-carrier protein] reductase III: ACN6A2_16725.
Step 25: Tetradecanoyl-[acp] + Malonyl-[acyl-carrier protein] => 3-Oxohexadecanoyl-[acp]. Tetradecanoyl-[acp] + Malonyl-[acyl-carrier protein] <=> 3-Oxohexadecanoyl-[acp] + CO2 + Acyl-carrier protein (R04968, EC 2.3.1.179, 2.3.1.41). Catalysed by 3-oxoacyl-[acyl-carrier-protein] synthase I: ACN6A2_29145; 3-oxoacyl-[acyl-carrier-protein] synthase II: fabF, ACN6A2_29130.
Step 26: 3-Oxohexadecanoyl-[acp] <=> (3R)-3-Hydroxypalmitoyl-[acyl-carrier protein]. (3R)-3-Hydroxypalmitoyl-[acyl-carrier protein] + NADP+ <=> 3-Oxohexadecanoyl-[acp] + NADPH + H+ (R04543, EC 1.1.1.100). Catalysed by 3-oxoacyl-[acyl-carrier protein] reductase: fabG, ACN6A2_06685, ACN6A2_12885, ACN6A2_18640, ACN6A2_18960, ACN6A2_23870, ACN6A2_35185, ACN6A2_40380.
Step 27: (3R)-3-Hydroxypalmitoyl-[acyl-carrier protein] <=> trans-Hexadec-2-enoyl-[acp]. (3R)-3-Hydroxypalmitoyl-[acyl-carrier protein] <=> trans-Hexadec-2-enoyl-[acp] + H2O (R04544, EC 4.2.1.59). Catalysed by 3-hydroxyacyl-[acyl-carrier-protein] dehydratase: fabZ.
Step 28: trans-Hexadec-2-enoyl-[acp] <=> Hexadecanoyl-[acp]. Hexadecanoyl-[acp] + NADP+ <=> trans-Hexadec-2-enoyl-[acp] + NADPH + H+ (R04970, EC 1.3.1.104). Catalysed by enoyl-[acyl-carrier protein] reductase III: ACN6A2_16725.

[Fatty acid biosynthesis, initiation (module M00082, complete in this genome)]
Step 1: Acetyl-CoA <=> Malonyl-CoA. ATP + Acetyl-CoA + HCO3- <=> ADP + Orthophosphate + Malonyl-CoA (R00742, EC 6.4.1.2). Catalysed by acetyl-CoA carboxylase, biotin carboxylase subunit: ACN6A2_11830, accC (ACN6A2_26890); acetyl-CoA carboxylase carboxyl transferase subunit alpha: ACN6A2_37195; acetyl-CoA carboxylase carboxyl transferase subunit beta: accD (ACN6A2_31910); acetyl-CoA carboxylase biotin carboxyl carrier protein: accB (ACN6A2_26885), ACN6A2_27790.
Step 2: Malonyl-CoA => Malonyl-[acyl-carrier protein]. Malonyl-CoA + Acyl-carrier protein <=> CoA + Malonyl-[acyl-carrier protein] (R01626, EC 2.3.1.39). Catalysed by [acyl-carrier-protein] S-malonyltransferase: fabD (ACN6A2_03570).
Step 3: From the substrate of step 1: Acetyl-CoA => Acetyl-[acyl-carrier protein]. Reaction R01624. No gene is listed for this step.
Step 4: Acetyl-[acyl-carrier protein] + Malonyl-[acyl-carrier protein] => Acetoacetyl-[acp]. Reaction R04355 (ACN6A2_29145, fabF, ACN6A2_29130), as in step 1 of module M00083.
  Alternative to steps 3-4: Acetyl-CoA + Malonyl-[acyl-carrier protein] => Acetoacetyl-[acp]. Acetyl-CoA + Malonyl-[acyl-carrier protein] <=> Acetoacetyl-[acp] + CoA + CO2 (R10707, EC 2.3.1.180). Catalysed by 3-oxoacyl-[acyl-carrier-protein] synthase III: ACN6A2_00190, ACN6A2_03575, ACN6A2_16685, ACN6A2_18405, ACN6A2_18980, ACN6A2_36640.

[Further reactions]
  Hexadecanoic acid => Palmitoyl-CoA. ATP + Hexadecanoic acid + CoA <=> AMP + Palmitoyl-CoA + Diphosphate (R01280, EC 6.2.1.3). Catalysed by long-chain-fatty-acid---CoA ligase: ACN6A2_01425, ACN6A2_09490, ACN6A2_32920, ACN6A2_40135.
  Acyl-[acyl-carrier protein] + Malonyl-[acyl-carrier protein] => 3-Oxoacyl-[acyl-carrier protein]. Acyl-[acyl-carrier protein] + Malonyl-[acyl-carrier protein] <=> 3-Oxoacyl-[acyl-carrier protein] + CO2 + Acyl-carrier protein (R02768, EC 2.3.1.179, 2.3.1.41). Catalysed by 3-oxoacyl-[acyl-carrier-protein] synthase I: ACN6A2_29145; 3-oxoacyl-[acyl-carrier-protein] synthase II: fabF, ACN6A2_29130.
  3-Oxoacyl-[acyl-carrier protein] <=> (3R)-3-Hydroxyacyl-[acyl-carrier protein]. (3R)-3-Hydroxyacyl-[acyl-carrier protein] + NADP+ <=> 3-Oxoacyl-[acyl-carrier protein] + NADPH + H+ (R02767, EC 1.1.1.100). Catalysed by 3-oxoacyl-[acyl-carrier protein] reductase: fabG, ACN6A2_06685, ACN6A2_12885, ACN6A2_18640, ACN6A2_18960, ACN6A2_23870, ACN6A2_35185, ACN6A2_40380.
  (3R)-3-Hydroxyacyl-[acyl-carrier protein] <=> trans-2,3-Dehydroacyl-[acyl-carrier protein]. (3R)-3-Hydroxyacyl-[acyl-carrier protein] <=> trans-2,3-Dehydroacyl-[acyl-carrier protein] + H2O (R10208, EC 4.2.1.59). Catalysed by 3-hydroxyacyl-[acyl-carrier-protein] dehydratase: fabZ.
  trans-2,3-Dehydroacyl-[acyl-carrier protein] <=> Acyl-[acyl-carrier protein]. Acyl-[acyl-carrier protein] + NADP+ <=> trans-2,3-Dehydroacyl-[acyl-carrier protein] + NADPH + H+ (R01404, EC 1.3.1.104). Catalysed by enoyl-[acyl-carrier protein] reductase III: ACN6A2_16725.
  Hexadecanoyl-[acp] + Malonyl-[acyl-carrier protein] => 3-Oxostearoyl-[acp]. Hexadecanoyl-[acp] + Malonyl-[acyl-carrier protein] <=> 3-Oxostearoyl-[acp] + Acyl-carrier protein + CO2 (R07762, EC 2.3.1.179, 2.3.1.41). Catalysed by 3-oxoacyl-[acyl-carrier-protein] synthase I: ACN6A2_29145; 3-oxoacyl-[acyl-carrier-protein] synthase II: fabF, ACN6A2_29130.
  3-Oxostearoyl-[acp] <=> (3R)-3-Hydroxyoctadecanoyl-[acyl-carrier protein]. 3-Oxostearoyl-[acp] + NADPH + H+ <=> (3R)-3-Hydroxyoctadecanoyl-[acyl-carrier protein] + NADP+ (R07763, EC 1.1.1.100). Catalysed by 3-oxoacyl-[acyl-carrier protein] reductase: fabG, ACN6A2_06685, ACN6A2_12885, ACN6A2_18640, ACN6A2_18960, ACN6A2_23870, ACN6A2_35185, ACN6A2_40380.
  (3R)-3-Hydroxyoctadecanoyl-[acyl-carrier protein] <=> (2E)-Octadecenoyl-[acp]. (3R)-3-Hydroxyoctadecanoyl-[acyl-carrier protein] <=> (2E)-Octadecenoyl-[acp] + H2O (R07764, EC 2.3.1.-, 4.2.1.-). Catalysed by 3-hydroxyacyl-[acyl-carrier-protein] dehydratase: fabZ.
  Long-chain fatty acid => Long-chain acyl-CoA. ATP + Long-chain fatty acid + CoA <=> AMP + Diphosphate + Long-chain acyl-CoA (R00390, EC 6.2.1.3). Catalysed by long-chain-fatty-acid---CoA ligase: ACN6A2_01425, ACN6A2_09490, ACN6A2_32920, ACN6A2_40135.

[Other genes on the map]
  acpP (ACN6A2_03560): (GenBank) acyl carrier protein [K02078]
  ACN6A2_22040: acyl carrier protein [K02078]
  ACN6A2_29200: acyl carrier protein [K02078]
  ACN6A2_29205: phosphopantetheine-binding protein [K02078]

[Modules complete in this genome]
  beta-Oxidation, acyl-CoA synthesis (M00086)
  Fatty acid biosynthesis, initiation (M00082)
  Fatty acid biosynthesis, elongation (M00083)
